γ-glutamyl cycle

Organism: Camellia sinensis
Source: TeaCyc enzyme list, placed on PMN pathways by enzyme name (computationally predicted pathway/genome database)

Identifier: PWY-4041
Synonyms: glutathione metabolism
Pathway class: Reductant Biosynthesis
Sub-pathways: glutathione biosynthesis
Evidence in the reference record: computational

Summary (from the reference record of this pathway):
General background: The γ-glutamyl cycle has long been regarded as a glutathione-dependent amino acid transport system across membranes into cells such as L-cysteine, L-methionine, and L-glutamine [PMID 5274454]. Others have considered the cycle as a producer of extracellular signals, i.e. gamma-glutamyl amino acids, that are converted, for example to 5-oxoproline, which activates uptake and/or metabolism of amino acids [PMID 2575355]. In either case it has been demonstrated that the γ-glutamyl cycle links the intracellular glutathione biosynthesis and the consumption of glutathione, which represents the major thiol and reductant in eukaryotic organisms. About the pathway: The first step in the cycle comprises the formation of γ-glutamyl amino acids by cleaving the γ-peptide bond between glutamate and cysteine. The enzyme(s), i.e. γ-glutamyltransferase (GGT - syn. γ-glutamyl transpeptidase, EC 2.3.2.2) has been identified and partially characterized in Arabidopsis thaliana. It has been shown that the two identified genes encoding GGT are differentially expressed indicating variant functions in special tissues [PMID 17316175]. The following steps catalyzed by γ-glutamylcyclotransferase and 5-oxoprolinase producing 5-oxoproline and L-glutamate, respectively. Those enzymes have not yet been characterized in Arabidopsis, but have been shown to be present in plants [PMID 9601076] [PMID 7445678] [PMID 16660609] [PMID 11302195]. The final steps to close the cycle are carried out by glutamate-cysteine ligase and glutathione-synthase. The formation of the amide linkage between cycsteine and glutamate is catalyzed by the glutamate-cysteine ligase; the reaction has been regarded as rate-limiting step in the formation of glutathione and was characterized in Arabidopsis thaliana [PMID 1112810] [PMID 7937837]. Glutathione synthetase is a physiological dimer and catalyzes the ATP-dependent conversion of L-γ-glutamylcysteine to glutathione. The enzyme has been found and characterized in Arabidopsis confirming its molecular function by recombinant expressed protein and functional complementation of glutathione synthase deficient heterologous organisms [PMID 8612643] [PMID 8914526] [PMID 15302873].

Reaction steps:
1. L-cysteinylglycine + H2O => L-cysteine + glycine (EC 3.4.13.18; RXN-6622)
   no enzyme is linked to this step in the database
   follows step 5
2. 5-oxo-L-proline + 2 H2O + ATP => H+ + L-glutamate + phosphate + ADP (EC 3.5.2.9; 5-OXOPROLINASE-ATP-HYDROLYSING-RXN)
   enzyme: 5-oxoprolinase, encoded by CSS0040995, CSS0034620
   follows step 6
[glutathione biosynthesis]
3. L-glutamate + L-cysteine + ATP => γ-L-glutamyl-L-cysteine + ADP + phosphate + H+ (EC 6.3.2.2; GLUTCYSLIG-RXN)
   no enzyme is linked to this step in the database
4. glycine + γ-L-glutamyl-L-cysteine + ATP => glutathione + ADP + phosphate + H+ (EC 6.3.2.3; GLUTATHIONE-SYN-RXN)
   enzyme: glutathione synthetase, encoded by CSS0020414, CSS0000499, CSS0005723, CSS0007130
5. glutathione + a proteinogenic amino acid => an α-(γ-L-glutamyl)-L-amino acid + L-cysteinylglycine (EC 2.3.2.2; RXN-6601)
   no enzyme is linked to this step in the database
6. an α-(γ-L-glutamyl)-L-amino acid => an L-amino acid + 5-oxo-L-proline (EC 4.3.2.9; GAMMA-GLUTAMYLCYCLOTRANSFERASE-RXN)
   no enzyme is linked to this step in the database

Genes (6): CSS0040995, CSS0034620, CSS0020414, CSS0000499, CSS0005723, CSS0007130
